A KEGG organism pathway
Organism: Peribacillus sp. R9-11 (Prokaryotes > Bacteria > Bacilli > Peribacillus)
Derived from the reference map by orthology, which does not show that the pathway is active here.

[Reactions]
di-trans,poly-cis-Undecaprenyl diphosphate => di-trans,poly-cis-Undecaprenyl phosphate. di-trans,poly-cis-Undecaprenyl diphosphate + H2O <=> di-trans,poly-cis-Undecaprenyl phosphate + Orthophosphate (R05627, EC 3.6.1.27). Catalysed by undecaprenyl-diphosphatase: RE409_16505, RE409_25030; undecaprenyl-diphosphatase: RE409_03335.
UDP-N-acetyl-D-glucosamine + di-trans,poly-cis-Undecaprenyl phosphate => N-Acetyl-alpha-D-glucosaminyl-diphospho-ditrans,octacis-undecaprenol. UDP-N-acetyl-D-glucosamine + di-trans,poly-cis-Undecaprenyl phosphate <=> N-Acetyl-alpha-D-glucosaminyl-diphospho-ditrans,octacis-undecaprenol + UMP (R12859, EC 2.7.8.33). Catalysed by UDP-GlcNAc:undecaprenyl-phosphate/decaprenyl-phosphate GlcNAc-1-phosphate transferase: RE409_26220.
N-Acetyl-alpha-D-glucosaminyl-diphospho-ditrans,octacis-undecaprenol + UDP-N-acetyl-D-mannosamine => N-Acetyl-beta-D-mannosaminyl-(1->4)-N-acetyl-alpha-D-glucosaminyl-diphospho-ditrans,octacis-undecaprenol. UDP-N-acetyl-D-mannosamine + N-Acetyl-alpha-D-glucosaminyl-diphospho-ditrans,octacis-undecaprenol <=> N-Acetyl-beta-D-mannosaminyl-(1->4)-N-acetyl-alpha-D-glucosaminyl-diphospho-ditrans,octacis-undecaprenol + UDP (R06129, EC 2.4.1.187). Catalysed by N-acetylglucosaminyldiphosphoundecaprenol N-acetyl-beta-D-mannosaminyltransferase: RE409_26230.
N-Acetyl-beta-D-mannosaminyl-(1->4)-N-acetyl-alpha-D-glucosaminyl-diphospho-ditrans,octacis-undecaprenol + CDP-glycerol => 4-O-[(2R)-1-Glycerophospho]-N-acetyl-beta-D-mannosaminyl-(1->4)-N-acetyl-alpha-D-glucosaminyl-diphospho-ditrans,octacis-undecaprenol. CDP-glycerol + N-Acetyl-beta-D-mannosaminyl-(1->4)-N-acetyl-alpha-D-glucosaminyl-diphospho-ditrans,octacis-undecaprenol <=> CMP + 4-O-[(2R)-1-Glycerophospho]-N-acetyl-beta-D-mannosaminyl-(1->4)-N-acetyl-alpha-D-glucosaminyl-diphospho-ditrans,octacis-undecaprenol (R12860, EC 2.7.8.44). Catalysed by teichoic acid glycerol-phosphate primase: RE409_26275.
CDP-glycerol + 4-O-[(2R)-1-Glycerophospho]-N-acetyl-beta-D-mannosaminyl-(1->4)-N-acetyl-alpha-D-glucosaminyl-diphospho-ditrans,octacis-undecaprenol => PolyGroP-WTA. n CDP-glycerol + 4-O-[(2R)-1-Glycerophospho]-N-acetyl-beta-D-mannosaminyl-(1->4)-N-acetyl-alpha-D-glucosaminyl-diphospho-ditrans,octacis-undecaprenol <=> n CMP + PolyGroP-WTA (R12861, EC 2.7.8.12). Catalysed by CDP-glycerol glycerophosphotransferase: RE409_23715, RE409_30540.
UDP-N-acetyl-alpha-D-glucosamine => UDP-2-acetamido-4-dehydro-2,6-dideoxyglucose. UDP-N-acetyl-alpha-D-glucosamine <=> UDP-2-acetamido-4-dehydro-2,6-dideoxyglucose + H2O (R10266, EC 4.2.1.135). Catalysed by UDP-N-acetylglucosamine 4,6-dehydratase: RE409_19720.
UDP-2-acetamido-4-dehydro-2,6-dideoxyglucose => UDP-AATGal. UDP-2-acetamido-4-dehydro-2,6-dideoxyglucose + L-Glutamate <=> UDP-AATGal + 2-Oxoglutarate (R12906, EC 2.6.1.-). Catalysed by UDP-4-amino-4,6-dideoxy-N-acetyl-beta-L-altrosamine / UDP-2-acetamido-4-dehydro-2,6-dideoxyglucose transaminase: RE409_19710.
Phosphatidylglycerol + Glc2-DAG => GroP-Glc2DAG. Phosphatidylglycerol + Glc2-DAG <=> 1,2-Diacyl-sn-glycerol + GroP-Glc2DAG (R12900, EC 2.7.8.20). Catalysed by lipoteichoic acid synthase: RE409_18885, RE409_25625, RE409_26295.
Phosphatidylglycerol + GroP-Glc2DAG => Polyglycerolphosphate lipoteichoic acid. n Phosphatidylglycerol + GroP-Glc2DAG <=> n 1,2-Diacyl-sn-glycerol + Polyglycerolphosphate lipoteichoic acid (R12901). Catalysed by lipoteichoic acid synthase: RE409_18885, RE409_25625, RE409_26295.
Phosphatidylglycerol + GroP-Gal-Glc-DAG => Polyglycerolphosphate lipoteichoic acid. n Phosphatidylglycerol + GroP-Gal-Glc-DAG <=> n 1,2-Diacyl-sn-glycerol + Polyglycerolphosphate lipoteichoic acid (R12813). Catalysed by lipoteichoic acid synthase: RE409_18885, RE409_25625, RE409_26295.

[Other genes on the map]
RE409_16670: LCP family protein [K01005; EC 2.7.8.-]
RE409_19560: LytR family transcriptional regulator [K01005; EC 2.7.8.-]
RE409_26215: LCP family protein [K01005; EC 2.7.8.-]
RE409_26290: LCP family protein [K01005; EC 2.7.8.-]

The pathway described above: Teichoic acid biosynthesis - Peribacillus sp. R9-11
KEGG pathway peri00552
Class: Metabolism > Glycan biosynthesis and metabolism
